Urea degradation in Trichoderma longibrachiatum ATCC 18648

Class: Nitrogen metabolism. Proteins placed by automatic annotation (unreviewed entries).

Other members. Genes: M440DRAFT_1464890 (A0A2T4BVU2)
